Organism: Halorubrum coriense DSM 10284. Proteins placed by automatic annotation (unreviewed entries).

Sub-pathway: L-homocysteine from S-adenosyl-L-homocysteine
Step 1 of 1: adenosylhomocysteinase (EC 3.13.2.1). Genes: ahcY (C464_00194, M0EVM5)
  S-adenosyl-L-homocysteine + H2O = L-homocysteine + adenosine [RHEA:21708]

Pathway: L-homocysteine biosynthesis (amino-acid biosynthesis) in Halorubrum coriense DSM 10284.
